AGORA2 Corynebacterium pseudodiphtheriticum ERR2221235: Propanoate metabolism
Organism: Corynebacterium pseudodiphtheriticum ERR2221235
4 reactions and 8 genes.

reaction | equation | compartment | EC | gene rule | PMID
Acetoacetyl Coenzyme A:Acetate Coa-Transferase | Acetoacetate + ATP + CoA → Acetoacetyl-CoA + AMP + Diphosphate | cytosol | 6.2.1.16 | (ERR2221235.contigs.RAST.CDS.520 or ERR2221235.contigs.RAST.CDS.334 or ERR2221235.contigs.RAST.CDS.522 or ERR2221235.contigs.RAST.CDS.485 or ERR2221235.contigs.RAST.CDS.521) and unknown gene | -
methylisocitrate lyase | (2S,3R)-3-hydroxybutane-1,2,3-tricarboxylate ⇌ Pyruvate + Succinate | cytosol | 4.1.3.30 | ERR2221235.contigs.RAST.CDS.187 | -
2-Methylcitrate Synthase | H2O + Oxaloacetate + Propanoyl-CoA → 2-methylcitrate(3-) + CoA + H+ | cytosol | 2.3.3.5 | ERR2221235.contigs.RAST.CDS.188 | -
2-methylcitrate dehydratase | 2-methylcitrate(3-) → (Z)-but-2-ene-1,2,3-tricarboxylate + H2O | cytosol | 4.2.1.79 | ERR2221235.contigs.RAST.CDS.186 | -

Genes: ERR2221235.contigs.RAST.CDS.520, ERR2221235.contigs.RAST.CDS.334, ERR2221235.contigs.RAST.CDS.522, ERR2221235.contigs.RAST.CDS.485, ERR2221235.contigs.RAST.CDS.521, ERR2221235.contigs.RAST.CDS.186, ERR2221235.contigs.RAST.CDS.187, ERR2221235.contigs.RAST.CDS.188